One subsystem of EMBL GEMs Nocardia amikacinitolerans NBRC 108937, a genome-scale metabolic model of Nocardia amikacinitolerans NBRC 108937: 10 reactions and 17 genes.
The model file names no subsystems; reactions are grouped by the subsystem or pathway that their identifiers have in BiGG, VMH, KEGG or MetaCyc, so a group may be only a fragment of its pathway.

- Cys-Gly + H2O => L-Cysteine + Glycine in the cytosol. Alanyl aminopeptidase (cys-gly) (EC 3.4.13.18), encoded by WP_067785898.1 or WP_067787569.1.
- ATP + GTP + H2O + Sulfate => Adenosine 5'-phosphosulfate + GDP + Phosphate + Diphosphate in the cytosol. Sulfate adenyltransferase (EC 2.7.7.4), encoded by WP_067784031.1 or (WP_067778836.1 and WP_067778841.1).
- Adenosine 5'-phosphosulfate + ATP => ADP + H+ + 3'-Phosphoadenylyl sulfate in the cytosol. Adenylyl-sulfate kinase (EC 2.7.1.25), encoded by WP_067778836.1 and WP_067778841.1.
- 3'-Phosphoadenylyl sulfate + Reduced thioredoxin => 2 H+ + Adenosine 3',5'-bisphosphate + Sulfite + Oxidized thioredoxin in the cytosol. Phosphoadenylyl-sulfate reductase (thioredoxin) (EC 1.8.4.8), encoded by WP_067786317.1 or WP_067787245.1 or WP_067793220.1.
- H2O + Adenosine 3',5'-bisphosphate => AMP + Phosphate in the cytosol. 3',5'-bisphosphate nucleotidase (EC 3.1.3.7), encoded by WP_067778844.1.
- 5 H+ + 3 Nicotinamide adenine dinucleotide phosphate - reduced + Sulfite => 3 H2O + Hydrogen sulfide + 3 Nicotinamide adenine dinucleotide phosphate in the cytosol. Sulfite reductase  NADPH2 (EC 1.8.1.2), encoded by WP_067784518.1.
- O-Acetyl-L-serine + Hydrogen sulfide => Acetate + L-Cysteine + H+ in the cytosol. Cysteine synthase (EC 2.5.1.65), encoded by WP_067778234.1 or WP_067783991.1 or WP_067784527.1 or WP_067790709.1 or WP_067792170.1.
- Acetyl-CoA + L-Serine <=> O-Acetyl-L-serine + Coenzyme A in the cytosol. Serine O-acetyltransferase (EC 2.3.1.30), encoded by WP_067780494.1.
- O-Acetyl-L-serine + Thiosulfate => Acetate + S-Sulfo-L-cysteine in the cytosol. O-acetyl-L-serine sulfhydrylase (EC 2.5.1.47), encoded by WP_084482615.1.
- 2 Reduced glutathione + S-Sulfo-L-cysteine => L-Cysteine + Oxidized glutathione + H+ + Sulfite in the cytosol. S-sulfo-L-cysteine sulfite lyase, no gene assigned.

Genes: WP_067778836.1, WP_067778841.1, WP_067785898.1, WP_067787569.1, WP_067778844.1, WP_067778234.1, WP_067783991.1, WP_067784527.1, WP_067790709.1, WP_067792170.1, WP_067786317.1, WP_067787245.1, WP_067793220.1, WP_067784031.1, WP_067780494.1, WP_084482615.1, WP_067784518.1

Subsystem: Cysteine Metabolism